A KEGG organism pathway
Organism: Citrifermentans bemidjiense (Prokaryotes > Bacteria > Thermodesulfobacteriota > Citrifermentans)
Projected from a reference pathway through KEGG orthologs, so not all of it need apply to this organism.

Interactions and regulation (reference wiring, genes placed by orthology):
* Cobamide coenzyme binds Gbem_2690 [MMAA].

Genes:
* Gbem_2690: protein kinase, ArgK family, putative [K07588; EC 3.6.5.-]
* metH (Gbem_0277): 5-methyltetrahydrofolate--homocysteine S-methyltransferase, cobalamin-dependent [K00548; EC 2.1.1.13]

This pathway is Cobalamin transport and metabolism - Citrifermentans bemidjiense.
KEGG pathway gbm04980
Class: Organismal Systems > Digestive system
